Organism: Salvia bowleyana
Source: MapMan bin assignment (PLAZA 5.0)

Genes assigned to this bin (2):
- SalBow8G2639
- SalBow4G2670

MapMan bin: Cellular respiration > oxidative phosphorylation > NADH dehydrogenase complex > non-core modules > beta subcomplex > component NDUFB8
Identifier: 2.4.1.4.2.6
Parent bin: Cellular respiration > oxidative phosphorylation > NADH dehydrogenase complex > non-core modules > beta subcomplex
